Organism: Flavobacterium nackdongense. Proteins placed by automatic annotation (unreviewed entries).

Sub-pathway: UDP-alpha-D-glucuronate from UDP-alpha-D-glucose
Step 1 of 1: UDP-glucose 6-dehydrogenase (EC 1.1.1.22). Genes: E1750_12645 (A0A4P6Y9B8)
  UDP-alpha-D-glucose + 2 NAD(+) + H2O = UDP-alpha-D-glucuronate + 2 NADH + 3 H(+) [RHEA:23596]

Pathway: UDP-alpha-D-glucuronate biosynthesis (nucleotide-sugar biosynthesis) in Flavobacterium nackdongense.
